# Protein homeostasis > ubiquitin-proteasome system > ubiquitin-fold protein conjugation > HUB conjugation

Organism: Solanum lycopersicum
Source: MapMan bin assignment (MapMan store resource 539)

Protein homeostasis > ubiquitin-proteasome system > ubiquitin-fold protein conjugation > HUB conjugation > ubiquitin-fold protein (HUB) (1):
LOC101255333

Identifier: 19.2.2.4
Parent bin: Protein homeostasis > ubiquitin-proteasome system > ubiquitin-fold protein conjugation
Child terms with annotated genes: Protein homeostasis > ubiquitin-proteasome system > ubiquitin-fold protein conjugation > HUB conjugation > ubiquitin-fold protein (HUB) (1)
